# Secondary metabolism > terpenoids > terpenoid synthesis > carotenoid metabolism > xanthophyll synthesis > VDE violaxanthin de-epoxidase

Organism: Ostreococcus lucimarinus
Source: MapMan bin assignment (Mercator4 X4, Ensembl Plants 39)

Genes assigned to this bin (1):
- VDE (violaxanthin de-epoxidase, chloroplast precursor)

Identifier: 9.1.3.4.8.3
Parent bin: Secondary metabolism > terpenoids > terpenoid synthesis > carotenoid metabolism > xanthophyll synthesis
